AMP biosynthesis via de novo pathway in Phytopseudomonas punonensis

Class: Purine metabolism. Proteins placed by automatic annotation (unreviewed entries).

Sub-pathway: AMP from IMP
Step 1 of 2: adenylosuccinate synthase (EC 6.3.4.4). Genes: purA (SAMN05216288_3341, A0A1M7HIC6)
  IMP + L-aspartate + GTP = N(6)-(1,2-dicarboxyethyl)-AMP + GDP + phosphate + 2 H(+) [RHEA:15753]
Step 2 of 2: adenylosuccinate lyase (EC 4.3.2.2). Genes: SAMN05216288_3657 (A0A1M7IWR3)
  (2S)-2-[5-amino-1-(5-phospho-beta-D-ribosyl)imidazole-4-carboxamido]succinate = 5-amino-1-(5-phospho-beta-D-ribosyl)imidazole-4-carboxamide + fumarate [RHEA:23920]
  N(6)-(1,2-dicarboxyethyl)-AMP = fumarate + AMP [RHEA:16853]
